MapMan bin: RNA processing > RNA chaperone activities > RNA chaperone (RZ1)
Species: Schrenkiella parvula
Database: MapMan bin assignment (PLAZA 5.0)
Identifier: 16.7.2
Parent bin: RNA processing > RNA chaperone activities

Genes assigned to this bin (3):
- Sp2g04070
- Sp2g15570
- Sp6g38470
